FMN biosynthesis in Maribacter aquivivus

Class: Cofactor biosynthesis. Proteins placed by automatic annotation (unreviewed entries).

Sub-pathway: FMN from riboflavin (ATP route)
Step 1 of 1: riboflavin kinase (EC 2.7.1.26); FAD synthase (EC 2.7.7.2). Genes: SAMN04488007_1147 (A0A1M6LGA1)
  riboflavin + ATP = FMN + ADP + H(+) [RHEA:14357]
  FMN + ATP + H(+) = FAD + diphosphate [RHEA:17237]
